Pathway: Lysine biosynthesis - Bizionia sp. M204
KEGG pathway bia00300
Organism: Bizionia sp. M204 (Prokaryotes > Bacteria > Bacteroidota > Bizionia)
Projected from a reference pathway through KEGG orthologs, so not all of it need apply to this organism.
Class: Metabolism > Amino acid metabolism

[Lysine biosynthesis, DAP aminotransferase pathway, aspartate => lysine (module M00527, complete in this genome)]
(1) L-Aspartate => 4-Phospho-L-aspartate. ATP + L-Aspartate <=> ADP + 4-Phospho-L-aspartate (R00480, EC 2.7.2.4). Catalysed by aspartate kinase: GMA17_14205; bifunctional aspartokinase / homoserine dehydrogenase 1: thrA (GMA17_00170).
(2) 4-Phospho-L-aspartate => L-Aspartate 4-semialdehyde. L-Aspartate 4-semialdehyde + Orthophosphate + NADP+ <=> 4-Phospho-L-aspartate + NADPH + H+ (R02291, EC 1.2.1.11). Catalysed by aspartate-semialdehyde dehydrogenase: GMA17_13340.
(3) L-Aspartate 4-semialdehyde => (2S,4S)-4-Hydroxy-2,3,4,5-tetrahydrodipicolinate. L-Aspartate 4-semialdehyde + Pyruvate <=> (2S,4S)-4-Hydroxy-2,3,4,5-tetrahydrodipicolinate + H2O (R10147, EC 4.3.3.7). Catalysed by 4-hydroxy-tetrahydrodipicolinate synthase: GMA17_02415.
(4) (2S,4S)-4-Hydroxy-2,3,4,5-tetrahydrodipicolinate => 2,3,4,5-Tetrahydrodipicolinate. 2,3,4,5-Tetrahydrodipicolinate + NAD+ + H2O <=> (2S,4S)-4-Hydroxy-2,3,4,5-tetrahydrodipicolinate + NADH + H+ (R04198, EC 1.17.1.8). Catalysed by 4-hydroxy-tetrahydrodipicolinate reductase: dapB (GMA17_07630). Alternatively: 2,3,4,5-Tetrahydrodipicolinate + NADP+ + H2O <=> (2S,4S)-4-Hydroxy-2,3,4,5-tetrahydrodipicolinate + NADPH + H+ (R04199, EC 1.17.1.8). Catalysed by 4-hydroxy-tetrahydrodipicolinate reductase: dapB.
(5) 2,3,4,5-Tetrahydrodipicolinate <=> LL-2,6-Diaminoheptanedioate. LL-2,6-Diaminoheptanedioate + 2-Oxoglutarate <=> 2,3,4,5-Tetrahydrodipicolinate + L-Glutamate + H2O (R07613, EC 2.6.1.83). Catalysed by LL-diaminopimelate aminotransferase: GMA17_00200.
(6) LL-2,6-Diaminoheptanedioate <=> meso-2,6-Diaminoheptanedioate (R02735, EC 5.1.1.7). Catalysed by diaminopimelate epimerase: GMA17_02305.
(7) meso-2,6-Diaminoheptanedioate => L-Lysine. meso-2,6-Diaminoheptanedioate <=> L-Lysine + CO2 (R00451, EC 4.1.1.20). Catalysed by diaminopimelate decarboxylase: lysA (GMA17_03135).

[Lysine biosynthesis, succinyl-DAP pathway, aspartate => lysine (module M00016, partly present)]
(1) L-Aspartate => 4-Phospho-L-aspartate. Reaction R00480 (GMA17_14205, thrA), as in step 1 of module M00527.
(2) 4-Phospho-L-aspartate => L-Aspartate 4-semialdehyde. Reaction R02291 (GMA17_13340), as in step 2 of module M00527.
(3) L-Aspartate 4-semialdehyde => (2S,4S)-4-Hydroxy-2,3,4,5-tetrahydrodipicolinate. Reaction R10147 (GMA17_02415), as in step 3 of module M00527.
(4) (2S,4S)-4-Hydroxy-2,3,4,5-tetrahydrodipicolinate => 2,3,4,5-Tetrahydrodipicolinate. Reaction R04198 (dapB), as in step 4 of module M00527. Alternatively: Reaction R04199 (dapB), as in step 4 of module M00527.
(5) 2,3,4,5-Tetrahydrodipicolinate => N-Succinyl-2-L-amino-6-oxoheptanedioate. Succinyl-CoA + 2,3,4,5-Tetrahydrodipicolinate + H2O <=> CoA + N-Succinyl-2-L-amino-6-oxoheptanedioate (R04365, EC 2.3.1.117). Catalysed by 2,3,4,5-tetrahydropyridine-2,6-dicarboxylate N-succinyltransferase: GMA17_01950.
(6) N-Succinyl-2-L-amino-6-oxoheptanedioate <=> N-Succinyl-LL-2,6-diaminoheptanedioate. N-Succinyl-LL-2,6-diaminoheptanedioate + 2-Oxoglutarate <=> N-Succinyl-2-L-amino-6-oxoheptanedioate + L-Glutamate (R04475, EC 2.6.1.17). Catalysed by acetylornithine/N-succinyldiaminopimelate aminotransferase: GMA17_02010.
(7) N-Succinyl-LL-2,6-diaminoheptanedioate => LL-2,6-Diaminoheptanedioate. Reaction R02734. No gene is listed for this step.
(8) LL-2,6-Diaminoheptanedioate <=> meso-2,6-Diaminoheptanedioate. Reaction R02735 (GMA17_02305), as in step 6 of module M00527.
(9) meso-2,6-Diaminoheptanedioate => L-Lysine. Reaction R00451 (lysA), as in step 7 of module M00527.

[Further reactions]
* meso-2,6-Diaminoheptanedioate => UDP-N-acetylmuramoyl-L-alanyl-gamma-D-glutamyl-meso-2,6-diaminopimelate. ATP + UDP-N-acetylmuramoyl-L-alanyl-D-glutamate + meso-2,6-Diaminoheptanedioate <=> ADP + Orthophosphate + UDP-N-acetylmuramoyl-L-alanyl-gamma-D-glutamyl-meso-2,6-diaminopimelate (R02788, EC 6.3.2.13). Catalysed by UDP-N-acetylmuramoyl-L-alanyl-D-glutamate--2,6-diaminopimelate ligase: GMA17_10415.
* UDP-N-acetylmuramoyl-L-alanyl-gamma-D-glutamyl-meso-2,6-diaminopimelate => UDP-N-acetylmuramoyl-L-alanyl-D-glutamyl-6-carboxy-L-lysyl-D-alanyl-D-alanine. ATP + UDP-N-acetylmuramoyl-L-alanyl-gamma-D-glutamyl-meso-2,6-diaminopimelate + D-Alanyl-D-alanine <=> ADP + Orthophosphate + UDP-N-acetylmuramoyl-L-alanyl-D-glutamyl-6-carboxy-L-lysyl-D-alanyl-D-alanine (R04617, EC 6.3.2.10). Catalysed by UDP-N-acetylmuramoyl-tripeptide--D-alanyl-D-alanine ligase: murF (GMA17_01095).
* L-Homoserine <=> L-Aspartate 4-semialdehyde. L-Homoserine + NAD+ <=> L-Aspartate 4-semialdehyde + NADH + H+ (R01773, EC 1.1.1.3). Catalysed by bifunctional aspartokinase / homoserine dehydrogenase 1: thrA.
* L-Homoserine <=> L-Aspartate 4-semialdehyde. L-Homoserine + NADP+ <=> L-Aspartate 4-semialdehyde + NADPH + H+ (R01775, EC 1.1.1.3). Catalysed by bifunctional aspartokinase / homoserine dehydrogenase 1: thrA.

[Compounds on the reference map, across all species]
Acetyl-CoA; 2-Oxoglutarate; L-Lysine; L-Aspartate; L-Homoserine; 2-Oxoadipate; L-Aspartate 4-semialdehyde; N6-(L-1,3-Dicarboxypropyl)-L-lysine; LL-2,6-Diaminoheptanedioate; meso-2,6-Diaminoheptanedioate; L-2-Aminoadipate; (R)-2-Hydroxybutane-1,2,4-tricarboxylate; 4-Phospho-L-aspartate; L-2-Amino-6-oxoheptanedioate; 2,3,4,5-Tetrahydrodipicolinate; (Z)-But-1-ene-1,2,4-tricarboxylate; L-2-Aminoadipate 6-semialdehyde; N6-Acetyl-LL-2,6-diaminoheptanedioate; N-Succinyl-LL-2,6-diaminoheptanedioate; N-Succinyl-2-L-amino-6-oxoheptanedioate; UDP-N-acetylmuramoyl-L-alanyl-gamma-D-glutamyl-meso-2,6-diaminopimelate; UDP-N-acetylmuramoyl-L-alanyl-D-glutamyl-6-carboxy-L-lysyl-D-alanyl-D-alanine; alpha-Aminoadipoyl-S-acyl enzyme; N-Acetyl-L-2-amino-6-oxopimelate; L-2-Aminoadipate adenylate; Homoisocitrate; L-Pyrrolysine; LysW-gamma-L-alpha-aminoadipate; LysW-gamma-L-alpha-aminoadipyl 6-phosphate; LysW-gamma-L-alpha-aminoadipate 6-semialdehyde; LysW-gamma-L-lysine; (2S,4S)-4-Hydroxy-2,3,4,5-tetrahydrodipicolinate; (2R,3R)-3-Methylornithine; (2R,3R)-3-Methylornithinyl-N6-lysine; (2R,3R)-3-Methylglutamyl-5-semialdehyde-N6-lysine

[Modules complete in this genome]
* Lysine biosynthesis, DAP aminotransferase pathway, aspartate => lysine (M00527)

[Related pathways]
* Glycolysis / Gluconeogenesis; Citrate cycle (TCA cycle); Alanine, aspartate and glutamate metabolism; Glycine, serine and threonine metabolism; Lysine degradation; Peptidoglycan biosynthesis; Pyruvate metabolism
